External stimuli response > symbiont > symbiosis signalling pathway > LysM receptor kinase (NFR1/LYK3)
Solanum tuberosum, MapMan bin assignment (PLAZA 5.0)

Identifier: 26.10.1.1
Parent bin: External stimuli response > symbiont > symbiosis signalling pathway

Genes assigned to this bin (1):
- LOC102580890 (lysM domain receptor-like kinase 4)
